Organism: Tripterygium wilfordii
Source: MapMan bin assignment (PLAZA 5.0)

Genes assigned to this bin (1):
- TWI63G1169

MapMan bin: RNA processing > pre-mRNA splicing > spliceosome-associated non-snRNP MOS4-associated complex (MAC) > associated components > component SYF1/MAC9
Identifier: 16.2.5.2.5
Parent bin: RNA processing > pre-mRNA splicing > spliceosome-associated non-snRNP MOS4-associated complex (MAC) > associated components
